# Protein homeostasis > protein repair

Organism: Oryza alta
Source: MapMan bin assignment (PLAZA 5.0)

Protein homeostasis > protein repair > protein-L-isoaspartate methyltransferase (3):
GWHGAZTO030130, GWHGAZTO049742, GWHGAZTO079816

Identifier: 19.5
Parent bin: Protein homeostasis
Child terms with annotated genes: Protein homeostasis > protein repair > protein-L-isoaspartate methyltransferase (3)
